# Arachidonic acid metabolism - Pseudoliparis swirei (Mariana hadal snailfish)
KEGG pathway pswi00590
Organism: Pseudoliparis swirei (Mariana hadal snailfish) (Eukaryotes > Animals > Fishes > other Teleostei)
Genes are placed on KEGG's reference pathway by orthology. The organism may not use every step.
Class: Metabolism > Lipid metabolism

[Reactions]
* Phosphatidylcholine <=> Arachidonate. Phosphatidylcholine + H2O <=> 1-Acyl-sn-glycero-3-phosphocholine + Arachidonate (R01317, EC 3.1.1.4). Catalysed by secretory phospholipase A2: pla2g10 (130188484), pla2g12a (130190418), 130190471, 130196107, pla2g1b (130196445), 130197398, 130204895, pla2g3 (130205070), 130205666, pla2g12b (130207424), proca1 (130210414); phospholipase B1, membrane-associated: 130201444, si:dkey-177p2.18 (130202261), 130203022; cytosolic phospholipase A2: 130188979, 130194399, pla2g4f.1 (130207552), 130207553, 130207554; calcium-independent phospholipase A2: pla2g6 (130189716); HRAS-like suppressor 3: 130201209, 130201210, 130201713, 130209209.
* Arachidonate => Prostaglandin G2. Arachidonate + 2 Oxygen <=> Prostaglandin G2 (R01590, EC 1.14.99.1). Catalysed by prostaglandin-endoperoxide synthase 1: 130196631, ptgs1 (130197465), 130203947, pdcl (130205705); prostaglandin-endoperoxide synthase 2: 130194402.
* Prostaglandin G2 => Prostaglandin H2. Prostaglandin H2 + Acceptor + H2O <=> Prostaglandin G2 + Reduced acceptor (R00073, EC 1.14.99.1). Catalysed by prostaglandin-endoperoxide synthase 1: 130196631, ptgs1, 130203947, pdcl; prostaglandin-endoperoxide synthase 2: 130194402.
* Prostaglandin F2alpha => 15-Keto-prostaglandin F2alpha. Prostaglandin F2alpha + NAD+ <=> 15-Keto-prostaglandin F2alpha + NADH + H+ (R02683, EC 1.1.1.141). Catalysed by 15-hydroxyprostaglandin dehydrogenase (NAD): 130189380, 130190444.
* Prostaglandin H2 <=> Prostaglandin E2 (R02265, EC 5.3.99.3). Catalysed by microsomal prostaglandin-E synthase 2: ptgesl (130196269); microsomal prostaglandin-E synthase 1: ptges (130204853); cytosolic prostaglandin-E synthase: 130199888.
* Prostaglandin E2 => (5Z,13E)-11alpha-Hydroxy-9,15-dioxoprost-5,13-dienoate. Prostaglandin E2 + NAD+ <=> (5Z,13E)-11alpha-Hydroxy-9,15-dioxoprost-5,13-dienoate + NADH + H+ (R02580, EC 1.1.1.141). Catalysed by 15-hydroxyprostaglandin dehydrogenase (NAD): 130189380, 130190444.
* (5Z,13E)-11alpha-Hydroxy-9,15-dioxoprost-5,13-dienoate => (5Z)-11alpha-Hydroxy-9,15-dioxoprostanoate. (5Z)-11alpha-Hydroxy-9,15-dioxoprostanoate + NAD+ <=> (5Z,13E)-11alpha-Hydroxy-9,15-dioxoprost-5,13-dienoate + NADH + H+ (R04556, EC 1.3.1.48). Catalysed by prostaglandin reductase 3: 130212836; prostaglandin reductase 1: 130211476; prostaglandin reductase 2: ptgr2 (130201104).
* (5Z,13E)-11alpha-Hydroxy-9,15-dioxoprost-5,13-dienoate => (5Z)-11alpha-Hydroxy-9,15-dioxoprostanoate. (5Z)-11alpha-Hydroxy-9,15-dioxoprostanoate + NADP+ <=> (5Z,13E)-11alpha-Hydroxy-9,15-dioxoprost-5,13-dienoate + NADPH + H+ (R04557, EC 1.3.1.48). Catalysed by prostaglandin reductase 3: 130212836; prostaglandin reductase 1: 130211476; prostaglandin reductase 2: ptgr2.
* Prostaglandin E2 => Prostaglandin F2alpha. Prostaglandin F2alpha + NADP+ <=> Prostaglandin E2 + NADPH + H+ (R02581, EC 1.1.1.184, 1.1.1.189). Catalysed by carbonyl reductase 1: cbr1 (130206918).
* Prostaglandin H2 <=> Prostaglandin D2 (R02266, EC 5.3.99.2). Catalysed by prostaglandin-H2 D-isomerase: zgc:153704 (130191804), 130191987, ptgdsb.1 (130206230).
* Prostaglandin H2 <=> Prostaglandin I2 (R02267, EC 5.3.99.4). Catalysed by prostacyclin synthase: 130208508, 130208923.
* Prostaglandin H2 <=> Thromboxane A2 (R02268, EC 5.3.99.5). Catalysed by thromboxane-A synthase: tbxas1 (130195404).
* Prostaglandin H2 => Prostaglandin F2alpha. Thioredoxin + Prostaglandin H2 <=> Thioredoxin disulfide + Prostaglandin F2alpha (R09506, EC 1.11.1.20). Catalysed by prostamide/prostaglandin F2alpha synthase: prxl2b (130208729).
* Arachidonate => 15(S)-HPETE. Arachidonate + Oxygen <=> 15(S)-HPETE (R01593, EC 1.13.11.33). Catalysed by arachidonate 15-lipoxygenase (second type) / 8-lipoxygenase (S-type): 130189663, 130190525.
* 15(S)-HPETE => (15S)-15-Hydroxy-5,8,11-cis-13-trans-eicosatetraenoate. 2 Glutathione + 15(S)-HPETE <=> Glutathione disulfide + (15S)-15-Hydroxy-5,8,11-cis-13-trans-eicosatetraenoate + H2O (R07035, EC 1.11.1.12). Catalysed by phospholipid-hydroperoxide glutathione peroxidase: gpx4a (130193447), 130198386.
* 15(S)-HPETE <=> 15H-11,12-EETA (R07042, EC 1.14.14.1). Catalysed by cytochrome P450 family 2 subfamily J: 130194467.
* 15H-11,12-EETA => 11,12,15-THETA. 15H-11,12-EETA + H2O <=> 11,12,15-THETA (R07044, EC 1.14.14.1). Catalysed by cytochrome P450 family 2 subfamily J: 130194467.
* 15(S)-HPETE <=> 11H-14,15-EETA (R07043, EC 1.14.14.1). Catalysed by cytochrome P450 family 2 subfamily J: 130194467.
* 11H-14,15-EETA => 11,14,15-THETA. 11H-14,15-EETA + H2O <=> 11,14,15-THETA (R07045, EC 1.14.14.1). Catalysed by cytochrome P450 family 2 subfamily J: 130194467.
* Arachidonate => 5(S)-HPETE. Arachidonate + Oxygen <=> 5(S)-HPETE (R01595, EC 1.13.11.34). Catalysed by arachidonate 5-lipoxygenase: alox5a (130206923).
* 5(S)-HPETE => Leukotriene A4. 5(S)-HPETE <=> Leukotriene A4 + H2O (R03058, EC 1.13.11.34). Catalysed by arachidonate 5-lipoxygenase: alox5a.
* Leukotriene A4 => Leukotriene B4. Leukotriene A4 + H2O <=> Leukotriene B4 (R03057, EC 3.3.2.6). Catalysed by leukotriene-A4 hydrolase: lta4h (130200724).
* Leukotriene B4 => 12-Keto-leukotriene B4. Leukotriene B4 + NAD+ <=> 12-Keto-leukotriene B4 + H+ + NADH (R03863, EC 1.3.1.48). Catalysed by prostaglandin reductase 3: 130212836; prostaglandin reductase 1: 130211476; prostaglandin reductase 2: ptgr2.
* Leukotriene B4 => 12-Keto-leukotriene B4. Leukotriene B4 + NADP+ <=> 12-Keto-leukotriene B4 + H+ + NADPH (R03864, EC 1.3.1.48). Catalysed by prostaglandin reductase 3: 130212836; prostaglandin reductase 1: 130211476; prostaglandin reductase 2: ptgr2.
* Leukotriene A4 => Leukotriene C4. Leukotriene A4 + Glutathione <=> Leukotriene C4 (R03059, EC 4.4.1.20). Catalysed by leukotriene-C4 synthase: ltc4s (130209801).
* Leukotriene C4 => Leukotriene D4. Leukotriene C4 + H2O <=> Leukotriene D4 + L-Glutamate (R09875, EC 3.4.19.14). Catalysed by gamma-glutamyltranspeptidase / glutathione hydrolase / leukotriene-C4 hydrolase: ggt1a (130196451), ggt5a (130196802), ggt1b (130205066), ggt5b (130205068).
* 5(S)-HPETE => 5(S)-HETE. 2 Glutathione + 5(S)-HPETE <=> Glutathione disulfide + 5(S)-HETE + H2O (R07034, EC 1.11.1.12). Catalysed by phospholipid-hydroperoxide glutathione peroxidase: gpx4a, 130198386.
* Arachidonate => 12(S)-HPETE. Arachidonate + Oxygen <=> 12(S)-HPETE (R01596, EC 1.13.11.31). Catalysed by arachidonate 12-lipoxygenase: alox12 (130212060).
* 12(S)-HPETE <=> Hepoxilin A3 (R07039, EC 5.4.4.7). Catalysed by hydroperoxy icosatetraenoate dehydratase/isomerase: 130202224, 130202225, 130202640, 130203015.
* 12(S)-HPETE <=> Hepoxilin B3 (R07040, EC 5.4.4.7). Catalysed by hydroperoxy icosatetraenoate dehydratase/isomerase: 130202224, 130202225, 130202640, 130203015.
* 12(S)-HPETE => 12(S)-HETE. 2 Glutathione + 12(S)-HPETE <=> Glutathione disulfide + 12(S)-HETE + H2O (R13043, EC 1.11.1.12). Catalysed by phospholipid-hydroperoxide glutathione peroxidase: gpx4a, 130198386.
* 12(S)-HPETE => 12-OxoETE. 12(S)-HPETE <=> 12-OxoETE + H2O (R13045, EC 4.2.1.152). Catalysed by hydroperoxy icosatetraenoate dehydratase/isomerase: 130202224, 130202225, 130202640, 130203015.
* 12(R)-HPETE => 12-OxoETE. 12(R)-HPETE <=> 12-OxoETE + H2O (R13044, EC 4.2.1.152). Catalysed by hydroperoxy icosatetraenoate dehydratase/isomerase: 130202224, 130202225, 130202640, 130203015.
* Arachidonate => 20-HETE. Arachidonate + [Reduced NADPH---hemoprotein reductase] + Oxygen <=> 20-HETE + [Oxidized NADPH---hemoprotein reductase] + H2O (R07041, EC 1.14.14.80). Catalysed by long-chain fatty acid omega-monooxygenase: cyp2u1 (130190412).
* Arachidonate => 19(S)-HETE. Arachidonate + [Reduced NADPH---hemoprotein reductase] + Oxygen <=> 19(S)-HETE + [Oxidized NADPH---hemoprotein reductase] + H2O (R07046, EC 1.14.14.1, 1.14.14.80). Catalysed by cytochrome P450 family 2 subfamily J: 130194467; long-chain fatty acid omega-monooxygenase: cyp2u1.
* Arachidonate => 14,15-EET. Arachidonate + Oxygen + NADPH + H+ <=> 14,15-EET + NADP+ + H2O (R07048, EC 1.14.14.1). Catalysed by cytochrome P450 family 2 subfamily J: 130194467.
* 14,15-EET => 14,15-DHET. 14,15-EET + H2O <=> 14,15-DHET (R07108, EC 3.3.2.10). Catalysed by soluble epoxide hydrolase / lipid-phosphate phosphatase: ephx2 (130204242).
* Arachidonate => 11,12-EET. Arachidonate + Oxygen + NADPH + H+ <=> 11,12-EET + NADP+ + H2O (R07050, EC 1.14.14.1). Catalysed by cytochrome P450 family 2 subfamily J: 130194467.
* 11,12-EET => 11,12-DHET. 11,12-EET + H2O <=> 11,12-DHET (R07109, EC 3.3.2.10). Catalysed by soluble epoxide hydrolase / lipid-phosphate phosphatase: ephx2.
* Arachidonate => 8,9-EET. Arachidonate + Oxygen + NADPH + H+ <=> 8,9-EET + NADP+ + H2O (R07051, EC 1.14.14.1). Catalysed by cytochrome P450 family 2 subfamily J: 130194467.
* 8,9-EET => 8,9-DHET. 8,9-EET + H2O <=> 8,9-DHET (R07110, EC 3.3.2.10). Catalysed by soluble epoxide hydrolase / lipid-phosphate phosphatase: ephx2.
* Arachidonate => 5,6-EET. Arachidonate + Oxygen + NADPH + H+ <=> 5,6-EET + NADP+ + H2O (R07052, EC 1.14.14.1). Catalysed by cytochrome P450 family 2 subfamily J: 130194467.
* 5,6-EET => 5,6-DHET. 5,6-EET + H2O <=> 5,6-DHET (R07111, EC 3.3.2.10). Catalysed by soluble epoxide hydrolase / lipid-phosphate phosphatase: ephx2.
* Arachidonate => 8(S)-HPETE. Arachidonate + Oxygen <=> 8(S)-HPETE (R07053, EC 1.13.11.-). Catalysed by arachidonate 15-lipoxygenase (second type) / 8-lipoxygenase (S-type): 130189663, 130190525.
